Glycerophospholipid metabolism in Chitinophaga rupis

Class: Membrane lipid metabolism. Proteins placed by automatic annotation (unreviewed entries).

Member: glycerol-3-phosphate dehydrogenase [NAD(P)(+)] (EC 1.1.1.94); glycerol-3-phosphate dehydrogenase (NAD(+)) (EC 1.1.1.8). Genes: gpsA (SAMN04488505_1011174, A0A1H7L4G0)
  sn-glycerol 3-phosphate + NAD(+) = dihydroxyacetone phosphate + NADH + H(+) [RHEA:11092]
  sn-glycerol 3-phosphate + NADP(+) = dihydroxyacetone phosphate + NADPH + H(+) [RHEA:11096]
